disopyramide pharmacodynamics pathway
Canis lupus familiaris, Rat Genome Database Pathway Ontology annotations

The pathway of disopyramide-target interaction and of the biochemical or physiological responses to drug. The drug is a sodium channel blocker used in the treatment of arrhythmia. Genetic variations can cause differences in the response of the organism to the drug.

Identifier: PW:0002068
Parent terms: is a disopyramide drug pathway
Evidence codes: ISO sequence orthology

Genes annotated directly: ISO from SMPDB (59):
MYLK CACNB1 KCNIP2 KCNA5 TNNC2 KCNJ8 CACNA1C TPM1 KCNK1 ABCC8 KCND3 KCNQ1 ADRB1 ATP1A4 ATP1B1 ATP1B2 TNNT3 SCN5A ATP1B3 PRKACA ATP1B4 TNNT1 ITPR1 ABCC9 SNTB1
TNNC1 KCNJ11 TNNT2 CACNA1G CALM1 SLC8A1 KCNJ5 SNTB2 AGTR1 CACNA2D2 PRKAR1A KCNE2 ATP1A1 PLCB1 SNTA1 KCNH2 PLN KCNJ3 ATP2A2 RYR2 CACNA1H CHRM2 TPM2 TNNI2 FXYD2
HCN4 DLG1 ALG10 TNNI3 TNNI1 KCNJ2 ATP1A3 KCNE1 KCNJ4
